A KEGG organism pathway
Organism: Kluyveromyces marxianus (Eukaryotes > Fungi > Ascomycetes > Saccharomycetes)
Derived from the reference map by orthology, which does not show that the pathway is active here.

## Reactions
* L-Tyrosine <=> 3-(4-Hydroxyphenyl)pyruvate. L-Tyrosine + 2-Oxoglutarate <=> 3-(4-Hydroxyphenyl)pyruvate + L-Glutamate (R00734, EC 2.6.1.1, 2.6.1.5, 2.6.1.57, 2.6.1.9). Catalysed by histidinol-phosphate aminotransferase: HIS5 (KLMA_80165); aromatic amino acid aminotransferase I / 2-aminoadipate transaminase: ARO8 (KLMA_20259), ARO8 (KLMA_50151); aromatic amino acid aminotransferase II: ARO9 (KLMA_60423); aspartate aminotransferase, cytoplasmic: AAT2 (KLMA_40083); aspartate aminotransferase, mitochondrial: AAT1 (KLMA_20153).
* Tyramine => 4-Hydroxyphenylacetaldehyde. Tyramine + H2O + Oxygen <=> 4-Hydroxyphenylacetaldehyde + Ammonia + Hydrogen peroxide (R02382, EC 1.4.3.21). Catalysed by primary-amine oxidase: AO-I (KLMA_60327).
* 3-Fumarylpyruvate => Pyruvate + Fumarate. 3-Fumarylpyruvate + H2O <=> Fumarate + Pyruvate (R01085, EC 3.7.1.5). Catalysed by acylpyruvate hydrolase: FMP41 (KLMA_20753).
* L-Tyrosine <=> 3-(4-Hydroxyphenyl)pyruvate. L-Tyrosine + Pyruvate <=> 3-(4-Hydroxyphenyl)pyruvate + L-Alanine (R09254, EC 2.6.1.58). Catalysed by aromatic amino acid aminotransferase II: ARO9.
* Succinate semialdehyde => Succinate. Succinate semialdehyde + NAD+ + H2O <=> Succinate + NADH + H+ (R00713, EC 1.2.1.16). Catalysed by succinate-semialdehyde dehydrogenase / glutarate-semialdehyde dehydrogenase: gabD (KLMA_30136), gabD (KLMA_60125).
* Succinate semialdehyde => Succinate. Succinate semialdehyde + NADP+ + H2O <=> Succinate + NADPH + H+ (R00714, EC 1.2.1.16, 1.2.1.79). Catalysed by succinate-semialdehyde dehydrogenase / glutarate-semialdehyde dehydrogenase: gabD.
* Dopamine => 3,4-Dihydroxyphenylacetaldehyde. Dopamine + H2O + Oxygen <=> 3,4-Dihydroxyphenylacetaldehyde + Ammonia + Hydrogen peroxide (R04300, EC 1.4.3.21). Catalysed by primary-amine oxidase: AO-I.
* 3,4-Dihydroxyphenylethyleneglycol <=> 3,4-Dihydroxymandelaldehyde. 3,4-Dihydroxyphenylethyleneglycol + NAD+ <=> 3,4-Dihydroxymandelaldehyde + NADH + H+ (R04880, EC 1.1.1.1). Catalysed by S-(hydroxymethyl)glutathione dehydrogenase / alcohol dehydrogenase: SFA1 (KLMA_50315); alcohol dehydrogenase, propanol-preferring: ADH4b (KLMA_20158), ADH1 (KLMA_40102), ADH2 (KLMA_40220), ADH3 (KLMA_80306); alcohol dehydrogenase: ADH4a (KLMA_20005).

This pathway is Tyrosine metabolism - Kluyveromyces marxianus.
KEGG pathway kmx00350
Class: Metabolism > Amino acid metabolism
